One subsystem of EMBL GEMs Nocardia takedensis NBRC 100417, a genome-scale metabolic model of Nocardia takedensis NBRC 100417: 5 reactions and 9 genes.
The model file names no subsystems; reactions are grouped by the subsystem or pathway that their identifiers have in BiGG, VMH, KEGG or MetaCyc, so a group may be only a fragment of its pathway.

reaction | equation | compartment | EC | gene rule | PMID
Methylglyoxal synthase | Dihydroxyacetone phosphate -> Methylglyoxal + Phosphate | cytosol | 4.2.3.3 | WP_040705131.1 (can also be spontaneous) | -
Aldose reductase (methylglyoxal) | H+ + Methylglyoxal + NADPH -> Acetol + NADP+ | cytosol | 1.1.1.- | WP_040704193.1 or WP_040704356.1 or WP_040707819.1 | -
L-Lactaldehyde:NADP+ 1-oxidoreductase | H+ + Methylglyoxal + NADPH -> L-Lactaldehyde + NADP+ | cytosol | 1.2.1.49 | WP_040707336.1 | -
Lactoylglutathione lyase | Reduced glutathione + Methylglyoxal -> (R)-S-Lactoylglutathione | cytosol | 4.4.1.5 | WP_040714017.1 | -
Hydroxyacylglutathione hydrolase | H2O + (R)-S-Lactoylglutathione -> Reduced glutathione + H+ + D-Lactate | cytosol | 3.1.2.6 | WP_040703545.1 or WP_040705770.1 or WP_083911228.1 | -

Genes: WP_040704193.1, WP_040704356.1, WP_040707819.1, WP_040703545.1, WP_040705770.1, WP_083911228.1, WP_040707336.1, WP_040714017.1, WP_040705131.1

Subsystem: Methylglyoxal Metabolism